# Citrate cycle (TCA cycle) - Acidianus sulfidivorans
KEGG pathway asul00020
Organism: Acidianus sulfidivorans (Prokaryotes > Archaea > Thermoproteota > Acidianus)
Genes are placed on KEGG's reference pathway by orthology. The organism may not use every step.
Only part of this genome's gene assignments is listed here.
Class: Metabolism > Carbohydrate metabolism

The citrate cycle (TCA cycle, Krebs cycle) is an important aerobic pathway for the final steps of the oxidation of carbohydrates and fatty acids. The cycle starts with acetyl-CoA, the activated form of acetate, derived from glycolysis and pyruvate oxidation for carbohydrates and from beta oxidation of fatty acids. The two-carbon acetyl group in acetyl-CoA is transferred to the four-carbon compound of oxaloacetate to form the six-carbon compound of citrate. In a series of reactions two carbons in citrate are oxidized to CO2 and the reaction pathway supplies NADH for use in the oxidative phosphorylation and other metabolic processes. The pathway also supplies important precursor metabolites including 2-oxoglutarate. At the end of the cycle the remaining four-carbon part is transformed back to oxaloacetate. According to the genome sequence data, many organisms seem to lack genes for the full cycle, but contain genes for specific segments.

## Citrate cycle (TCA cycle, Krebs cycle) (module M00009, complete in this genome)
Step 1: Acetyl-CoA + Oxaloacetate <=> Citrate. Citrate + CoA <=> Acetyl-CoA + H2O + Oxaloacetate (R00351, EC 2.3.3.5). Catalysed by 2-methylcitrate synthase: DFR86_01790.
Step 2: Citrate <=> Isocitrate. Citrate <=> cis-Aconitate + H2O (R01325, EC 4.2.1.3). Catalysed by aconitate hydratase A / 2-methylisocitrate dehydratase: acnA (DFR86_07510). Then: Isocitrate <=> cis-Aconitate + H2O (R01900, EC 4.2.1.3). Catalysed by aconitate hydratase A / 2-methylisocitrate dehydratase: acnA. Alternatively: Citrate <=> Isocitrate (R01324, EC 4.2.1.3). Catalysed by aconitate hydratase A / 2-methylisocitrate dehydratase: acnA.
Step 3: Isocitrate => 2-Oxoglutarate. Isocitrate + NADP+ <=> Oxalosuccinate + NADPH + H+ (R01899, EC 1.1.1.42). Catalysed by isocitrate dehydrogenase: DFR86_02315. Then: Oxalosuccinate <=> 2-Oxoglutarate + CO2 (R00268, EC 1.1.1.42). Catalysed by isocitrate dehydrogenase: DFR86_02315. Alternatively: Isocitrate + NADP+ <=> 2-Oxoglutarate + CO2 + NADPH + H+ (R00267, EC 1.1.1.42). Catalysed by isocitrate dehydrogenase: DFR86_02315.
Step 4: 2-Oxoglutarate + Enzyme N6-(lipoyl)lysine => [Dihydrolipoyllysine-residue succinyltransferase] S-succinyldihydrolipoyllysine. Reaction R00621 then R03316 or R01700.
Step 5: [Dihydrolipoyllysine-residue succinyltransferase] S-succinyldihydrolipoyllysine <=> Succinyl-CoA + Enzyme N6-(dihydrolipoyl)lysine. Reaction R02570.
Step 6: Enzyme N6-(dihydrolipoyl)lysine <=> Enzyme N6-(lipoyl)lysine. Enzyme N6-(dihydrolipoyl)lysine + NAD+ <=> Enzyme N6-(lipoyl)lysine + NADH + H+ (R07618, EC 1.8.1.4). Catalysed by dihydrolipoyl dehydrogenase: DFR86_01885, DFR86_05440, DFR86_08380, DFR86_10740.
* Alternative to steps 4-5: 2-Oxoglutarate <=> Succinyl-CoA. 2 Reduced ferredoxin + Succinyl-CoA + CO2 + 2 H+ <=> 2 Oxidized ferredoxin + 2-Oxoglutarate + CoA (R01197, EC 1.2.7.11, 1.2.7.3). Catalysed by 2-oxoglutarate/2-oxoacid ferredoxin oxidoreductase subunit alpha: DFR86_01870, DFR86_03795; 2-oxoglutarate/2-oxoacid ferredoxin oxidoreductase subunit beta: DFR86_01875, DFR86_03800.
Step 7: Succinyl-CoA <=> Succinate. ATP + Succinate + CoA <=> ADP + Orthophosphate + Succinyl-CoA (R00405, EC 6.2.1.5). Catalysed by succinyl-CoA synthetase alpha subunit: sucD (DFR86_10135); succinyl-CoA synthetase beta subunit: DFR86_10130.
Step 8: Succinate <=> Fumarate. Quinone + Succinate <=> Hydroquinone + Fumarate (R02164, EC 1.3.5.1). Catalysed by succinate dehydrogenase flavoprotein subunit: DFR86_03320; succinate dehydrogenase iron-sulfur subunit: DFR86_03315; succinate dehydrogenase cytochrome b subunit: DFR86_03310; succinate dehydrogenase subunit D: DFR86_03305.
Step 9: Fumarate <=> (S)-Malate. (S)-Malate <=> Fumarate + H2O (R01082, EC 4.2.1.2). Catalysed by fumarate hydratase, class II: DFR86_01485.
Step 10: (S)-Malate <=> Oxaloacetate. (S)-Malate + NAD+ <=> Oxaloacetate + NADH + H+ (R00342, EC 1.1.1.37). Catalysed by malate dehydrogenase: DFR86_01330.

## Further reactions
* Pyruvate <=> Acetyl-CoA. 2 Reduced ferredoxin + Acetyl-CoA + CO2 + 2 H+ <=> 2 Oxidized ferredoxin + Pyruvate + CoA (R01196, EC 1.2.7.1, 1.2.7.11). Catalysed by pyruvate ferredoxin oxidoreductase alpha subunit: DFR86_00505; pyruvate ferredoxin oxidoreductase beta subunit: DFR86_00500, DFR86_11215; pyruvate ferredoxin oxidoreductase delta subunit: DFR86_00510, DFR86_11205; pyruvate ferredoxin oxidoreductase gamma subunit: DFR86_00515, DFR86_11200; 2-oxoglutarate/2-oxoacid ferredoxin oxidoreductase subunit alpha: DFR86_01870, DFR86_03795; 2-oxoglutarate/2-oxoacid ferredoxin oxidoreductase subunit beta: DFR86_01875, DFR86_03800.

## Modules complete in this genome
* Citrate cycle, first carbon oxidation, oxaloacetate => 2-oxoglutarate (M00010)
* Citrate cycle, second carbon oxidation, 2-oxoglutarate => oxaloacetate (M00011)
* Citrate cycle (TCA cycle, Krebs cycle) (M00009)
* Pyruvate oxidation, pyruvate => acetyl-CoA (M00307)
* Methylcitrate cycle (M00982)
